A KEGG organism pathway
Organism: Arcanobacterium buesumense (Prokaryotes > Bacteria > Actinomycetota > Arcanobacterium)
Derived from the reference map by orthology, which does not show that the pathway is active here.

[Reactions]
  3-Ketoglutaryl-[acp] methyl ester => 3-Hydroxyglutaryl-[acp] methyl ester. 3-Ketoglutaryl-[acp] methyl ester + NADPH + H+ <=> 3-Hydroxyglutaryl-[acp] methyl ester + NADP+ (R10116, EC 1.1.1.100). Catalysed by 3-oxoacyl-[acyl-carrier protein] reductase: HC352_04655.
  3-Ketopimeloyl-[acp] methyl ester => 3-Hydroxypimeloyl-[acp] methyl ester. 3-Ketopimeloyl-[acp] methyl ester + NADPH + H+ <=> 3-Hydroxypimeloyl-[acp] methyl ester + NADP+ (R10120, EC 1.1.1.100). Catalysed by 3-oxoacyl-[acyl-carrier protein] reductase: HC352_04655.
  Biotin => Biotinyl-5'-AMP. ATP + Biotin <=> Diphosphate + Biotinyl-5'-AMP (R01074, EC 6.3.4.15). Catalysed by BirA family transcriptional regulator, biotin operon repressor / biotin---[acetyl-CoA-carboxylase] ligase: HC352_06240.
  Biotinyl-5'-AMP => Holo-[carboxylase]. Biotinyl-5'-AMP + Apo-[carboxylase] <=> AMP + Holo-[carboxylase] (R05145, EC 6.3.4.15). Catalysed by BirA family transcriptional regulator, biotin operon repressor / biotin---[acetyl-CoA-carboxylase] ligase: HC352_06240.

This pathway is Biotin metabolism - Arcanobacterium buesumense.
KEGG pathway arca00780
Class: Metabolism > Metabolism of cofactors and vitamins
